Organism: Thermococcus siculi. Proteins placed by automatic annotation (unreviewed entries).

Sub-pathway: FAD from FMN
Step 1 of 1: FAD synthase (EC 2.7.7.2). Genes: ribL (A3L11_01085, A0A2Z2MHQ4)
  FMN + ATP + H(+) = FAD + diphosphate [RHEA:17237]

Pathway: FAD biosynthesis (cofactor biosynthesis) in Thermococcus siculi.
